Nek6
Organism: Mus musculus (translated from human by orthology)
Modification: phosphorylation
Protein name: Serine/threonine-protein kinase Nek6

Substrates and sites (the sources may list a subunit or partner of the modifying enzyme):
1. Acd: Ser169 [PhosphoSite, SIGNOR; PMID 27396482]
2. Bsg: Ser372 [PhosphoSite, SIGNOR; PMID 31016558]
3. Cdk7: Ser161 [HPRD, PhosphoSite, phosphoELM]
4. Eml4: Ser144 [PhosphoSite, REACH, SIGNOR, Sparser; PMID 31409757]; Ser146 [REACH, SIGNOR, Sparser; PMID 31409757]
5. Foxj2: Thr23 [REACH, SIGNOR, Sparser; PMID 27899381]; Ser254 [REACH, SIGNOR, Sparser; PMID 27899381]
6. Grin1: Ser890 [PhosphoSite]
7. Hspa1a: Thr66 [PhosphoSite, SIGNOR; PMID 30108182]
8. Hspa1b: Thr66 [PhosphoSite, SIGNOR; PMID 30108182]
9. Kif11: Ser1035 [PhosphoSite, REACH, RLIMS-P, SIGNOR, Sparser, dbPTM; PMID 19001501, 22472437, 24152731, 24282781, 26615533, 27240320, 29250521, 33397492, 19007248]
10. Kif20a: Ser683 [PhosphoSite]; Ser755 [PhosphoSite]; Ser881 [PhosphoSite]
11. Nup98: Ser608 [HPRD, PhosphoSite, SIGNOR, Sparser, phosphoELM; PMID 25247763, 21335236]; Ser839 [HPRD, PhosphoSite, SIGNOR, phosphoELM; PMID 21335236]
12. Psmd2: Ser361 [PhosphoSite, SIGNOR; PMID 31843888]
13. Rbl2: Ser656 [PhosphoSite, phosphoELM]
14. Rps6kb1: Ser53 [KEA, PhosphoSite, SIGNOR, phosphoELM; PMID 12023960]; Ser394 [KEA; PMID 12023960]; Ser398 [KEA; PMID 12023960]; Ser403 [KEA, PhosphoSite, SIGNOR, phosphoELM; PMID 12023960]; Thr412 [HPRD, KEA, PhosphoSite, REACH, phosphoELM; PMID 11516946, 12023960, 25093993]
15. Sgk1: Ser377 [HPRD, KEA, PhosphoSite, SIGNOR, phosphoELM; PMID 12023960]; Ser422 [HPRD, KEA, PhosphoNetworks, PhosphoSite, SIGNOR, phosphoELM; PMID 10191262, 12023960]; Ser473 [HPRD, PhosphoSite, phosphoELM]
16. Stat3: Tyr704 [PhosphoSite, REACH, SIGNOR; PMID 32487755, 20595392]; Tyr705 [PhosphoSite, REACH, SIGNOR; PMID 32487755, 20595392]; Ser727 [PhosphoSite, SIGNOR; PMID 20595392]